Disease: Takayasu's arteritis
Species: Mus musculus
Database: Rat Genome Database disease ontology annotations
Description: A vasculitis that involves inflammation of the aorta that carries blood from the heart to the rest of the body.
Identifier: DOID:2508
Synonyms: aortic arch arteritis; aortitis syndrome; idiopathic aortitis; pulseless disease; Takayasu's disease; Takayasu arteritis
Parent terms: is a Aortic Arch Syndromes; is a Arteritis; is a vascular skin disease
Evidence codes: ISO sequence orthology

Genes annotated directly (9):
- Mmp3 (matrix metallopeptidase 3): treatment, ISO PMID:23100088
- Mlx (MAX-like protein X): susceptibility, ISO PMID:23830516; ISO PMID:30354298
- Mmp9 (matrix metallopeptidase 9): disease progression, ISO PMID:23100088
- Nos2 (nitric oxide synthase 2, inducible): ISO from CTD PMID:25101153
- H2-Q1 (histocompatibility 2, Q region locus 1): susceptibility, ISO PMID:17428358
- Ager (advanced glycosylation end product-specific receptor): ISO PMID:20579752
- Il2 (interleukin 2): disease progression, ISO PMID:2574087 | susceptibility, ISO PMID:17002904
- H2-M2 (histocompatibility 2, M region locus 2): susceptibility, ISO PMID:17428358
- H2-Eb1 (histocompatibility 2, class II antigen E beta): susceptibility, ISO PMID:17428358
